Thiamine diphosphate biosynthesis in Litorivivens lipolytica

Class: Cofactor biosynthesis. Proteins placed by automatic annotation (unreviewed entries).

Sub-pathway: thiamine phosphate from 4-amino-2-methyl-5-diphosphomethylpyrimidine and 4-methyl-5-(2-phosphoethyl)-thiazole
Step 1 of 1: thiamine phosphate synthase (EC 2.5.1.3). Genes: FHR99_001565 (A0A7W4Z5B8)
  2-(2-carboxy-4-methylthiazol-5-yl)ethyl phosphate + 4-amino-2-methyl-5-(diphosphooxymethyl)pyrimidine + 2 H(+) = thiamine phosphate + CO2 + diphosphate [RHEA:47848]
  2-[(2R,5Z)-2-carboxy-4-methylthiazol-5(2H)-ylidene]ethyl phosphate + 4-amino-2-methyl-5-(diphosphooxymethyl)pyrimidine + 2 H(+) = thiamine phosphate + CO2 + diphosphate [RHEA:47844]
  4-methyl-5-(2-phosphooxyethyl)-thiazole + 4-amino-2-methyl-5-(diphosphooxymethyl)pyrimidine + H(+) = thiamine phosphate + diphosphate [RHEA:22328]

Sub-pathway: thiamine diphosphate from thiamine phosphate
Step 1 of 1: thiamine-phosphate kinase (EC 2.7.4.16). Genes: thiL (FHR99_001572, A0A7W4W4K1)
  thiamine phosphate + ATP = thiamine diphosphate + ADP [RHEA:15913]

Not placed at a step:
Member: tRNA uracil 4-sulfurtransferase (EC 2.8.1.4). Genes: thiI (FHR99_002751, A0A7W4W7W1)
  [ThiI sulfur-carrier protein]-S-sulfanyl-L-cysteine + a uridine in tRNA + 2 reduced [2Fe-2S]-[ferredoxin] + ATP + H(+) = [ThiI sulfur-carrier protein]-L-cysteine + a 4-thiouridine in tRNA + 2 oxidized [2Fe-2S]-[ferredoxin] + AMP + diphosphate [RHEA:24176]
  [ThiS sulfur-carrier protein]-C-terminal Gly-Gly-AMP + S-sulfanyl-L-cysteinyl-[cysteine desulfurase] + AH2 = [ThiS sulfur-carrier protein]-C-terminal-Gly-aminoethanethioate + L-cysteinyl-[cysteine desulfurase] + A + AMP + 2 H(+) [RHEA:43340]
Member: phosphomethylpyrimidine synthase (EC 4.1.99.17). Genes: thiC (FHR99_001570, A0A7W4W4M9)
  5-amino-1-(5-phospho-beta-D-ribosyl)imidazole + S-adenosyl-L-methionine = 4-amino-2-methyl-5-(phosphooxymethyl)pyrimidine + CO + 5'-deoxyadenosine + formate + L-methionine + 3 H(+) [RHEA:24840]
Member: thiazole synthase (EC 2.8.1.10). Genes: thiG (FHR99_001567, A0A7W4W4J3)
  [ThiS sulfur-carrier protein]-C-terminal-Gly-aminoethanethioate + 2-iminoacetate + 1-deoxy-D-xylulose 5-phosphate = [ThiS sulfur-carrier protein]-C-terminal Gly-Gly + 2-[(2R,5Z)-2-carboxy-4-methylthiazol-5(2H)-ylidene]ethyl phosphate + 2 H2O + H(+) [RHEA:26297]
